Organism: Mesonia algae. Proteins placed by automatic annotation (unreviewed entries).

Member: UDP-3-O-(3-hydroxymyristoyl)glucosamine N-acyltransferase (EC 2.3.1.191). Genes: lpxD (LX95_00701, A0A2W7I675)
  a UDP-3-O-[(3R)-3-hydroxyacyl]-alpha-D-glucosamine + a (3R)-hydroxyacyl-[ACP] = a UDP-2-N,3-O-bis[(3R)-3-hydroxyacyl]-alpha-D-glucosamine + holo-[ACP] + H(+) [RHEA:53836]

Pathway: LPS lipid A biosynthesis (bacterial outer membrane biogenesis) in Mesonia algae.
